# Sobic.009G157500 targets

Organism: Sorghum bicolor
Source: PlantRegMap
Method: promoter motif matches that lie in conserved elements or pass the FunTFBS conservation filter

Targets with a functional binding site (FunTFBS) (10):
Sobic.003G365200, Sobic.006G180000, Sobic.004G358100, Sobic.004G091500, Sobic.001G386200, Sobic.001G228300, Sobic.001G453150, Sobic.001G227601, Sobic.002G006600, Sobic.002G168200

Targets with a motif in a conserved element (110):
Sobic.001G021000, Sobic.001G068901, Sobic.001G069000, Sobic.001G078200, Sobic.001G166401, Sobic.001G217000, Sobic.001G251900, Sobic.001G338900, Sobic.001G344400, Sobic.001G370200, Sobic.001G392500, Sobic.001G407800, Sobic.001G414200, Sobic.001G441500, Sobic.001G441900, Sobic.001G451500, Sobic.001G455300, Sobic.001G463650, Sobic.001G499600, Sobic.001G529301, Sobic.001G535601, Sobic.002G015000, Sobic.002G035200, Sobic.002G127550, Sobic.002G131300,
Sobic.002G144732, Sobic.002G163100, Sobic.002G202600, Sobic.002G204400, Sobic.002G321300, Sobic.003G017601, Sobic.003G023800, Sobic.003G063000, Sobic.003G090600, Sobic.003G091500, Sobic.003G148800, Sobic.003G163900, Sobic.003G171900, Sobic.003G264400, Sobic.003G292500, Sobic.003G299800, Sobic.003G320900, Sobic.003G327000, Sobic.003G345400, Sobic.003G353600, Sobic.003G417500, Sobic.004G017200, Sobic.004G030200, Sobic.004G043200, Sobic.004G130500,
Sobic.004G140400, Sobic.004G165100, Sobic.004G166400, Sobic.004G180950, Sobic.004G216500, Sobic.004G228200, Sobic.004G228300, Sobic.005G038700, Sobic.005G130600, Sobic.005G152400, Sobic.005G206400, Sobic.006G004300, Sobic.006G027900, Sobic.006G029000, Sobic.006G059000, Sobic.006G082400, Sobic.006G127100, Sobic.006G137000, Sobic.006G138400, Sobic.006G152600, Sobic.006G158266, Sobic.006G192000, Sobic.006G220500, Sobic.006G223400, Sobic.006G224000,
Sobic.007G015700, Sobic.007G016700, Sobic.007G047450, Sobic.007G103800, Sobic.007G116100, Sobic.007G116766, Sobic.007G148200, Sobic.007G198400, Sobic.007G203200, Sobic.007G212700, Sobic.008G016250, Sobic.008G034200, Sobic.008G042900, Sobic.008G065932, Sobic.008G111500, Sobic.008G117200, Sobic.008G118100, Sobic.008G183900, Sobic.009G032300, Sobic.009G098100, Sobic.009G156300, Sobic.009G178300, Sobic.009G219000, Sobic.010G019200, Sobic.010G067200,
Sobic.010G076300, Sobic.010G085400, Sobic.010G091200, Sobic.010G100700, Sobic.010G116800, Sobic.010G156800, Sobic.010G164200, Sobic.010G233800, Sobic.010G241000, Sobic.K032400
